Organism: Prasinoderma coloniale
Source: MapMan bin assignment (PLAZA 5.0)

Thiouridylase (2):
PRCOL_00001138, PRCOL_00001597

MapMan bin: RNA processing > organelle machinery > RNA modification > tRNA modification > MnmA pathway
Identifier: 16.11.3.1.1
Parent bin: RNA processing > organelle machinery > RNA modification > tRNA modification
Child terms with annotated genes: RNA processing > organelle machinery > RNA modification > tRNA modification > MnmA pathway > tRNA thiouridylase (2)
